# Glutathione metabolism - Pseudochrobactrum algeriensis
KEGG pathway pscq00480
Organism: Pseudochrobactrum algeriensis (Prokaryotes > Bacteria > Alphaproteobacteria > Pseudochrobactrum)
Projected from a reference pathway through KEGG orthologs, so not all of it need apply to this organism.
Only part of this genome's gene assignments is listed here.
Class: Metabolism > Metabolism of other amino acids

## Glutathione biosynthesis, glutamate => glutathione (module M00118, complete in this genome)
(1) L-Glutamate => gamma-L-Glutamyl-L-cysteine. ATP + L-Glutamate + L-Cysteine <=> ADP + Orthophosphate + gamma-L-Glutamyl-L-cysteine (R00894, EC 6.3.2.2). Catalysed by glutamate---cysteine ligase: KHQ08_05025.
(2) gamma-L-Glutamyl-L-cysteine => Glutathione. ATP + gamma-L-Glutamyl-L-cysteine + Glycine <=> ADP + Orthophosphate + Glutathione (R00497, EC 6.3.2.3). Catalysed by glutathione synthase: gshB (KHQ08_17470).

## Further reactions
5-Oxoproline => L-Glutamate. ATP + 5-Oxoproline + 2 H2O <=> ADP + Orthophosphate + L-Glutamate (R00251, EC 3.5.2.9). Catalysed by 5-oxoprolinase (ATP-hydrolysing): KHQ08_13445.
Cys-Gly => Glycine + L-Cysteine. Cys-Gly + H2O <=> L-Cysteine + Glycine (R00899, EC 3.4.11.2). Catalysed by aminopeptidase N: pepN (KHQ08_06210).
RX + Glutathione => R-S-Glutathione. RX + Glutathione <=> Halide + R-S-Glutathione (R03522, EC 2.5.1.18). Catalysed by glutathione S-transferase: KHQ08_06775, KHQ08_09060, KHQ08_12245, KHQ08_13910.
R-S-Cysteinylglycine => S-Substituted L-cysteine + Glycine. R-S-Cysteinylglycine + H2O <=> S-Substituted L-cysteine + Glycine (R04951, EC 3.4.11.2). Catalysed by aminopeptidase N: pepN.
Glutathione <=> Cys-Gly + 5-Oxoproline (R11861, EC 4.3.2.7). Catalysed by glutathione-specific gamma-glutamylcyclotransferase: KHQ08_16685.
NADP+ => NADPH. Isocitrate + NADP+ <=> 2-Oxoglutarate + CO2 + NADPH + H+ (R00267, EC 1.1.1.42). Catalysed by isocitrate dehydrogenase: KHQ08_08555.
NADP+ => NADPH. 6-Phospho-D-gluconate + NADP+ <=> D-Ribulose 5-phosphate + CO2 + NADPH + H+ (R01528, EC 1.1.1.44). Catalysed by 6-phosphogluconate dehydrogenase: gndA (KHQ08_13115).
NADP+ => NADPH. beta-D-Glucose 6-phosphate + NADP+ <=> D-Glucono-1,5-lactone 6-phosphate + NADPH + H+ (R02736, EC 1.1.1.363, 1.1.1.49). Catalysed by glucose-6-phosphate 1-dehydrogenase: zwf (KHQ08_04940).

## Modules complete in this genome
Glutathione biosynthesis, glutamate => glutathione (M00118)
